A KEGG organism pathway
Organism: Miniopterus natalensis (Natal long-fingered bat) (Eukaryotes > Animals > Mammals > Chiroptera)
Genes are placed on KEGG's reference pathway by orthology. The organism may not use every step.

Interactions and regulation (reference wiring, genes placed by orthology)
  Key: -> activation, -| inhibition, => induced expression, =| repressed expression, --- binding, -+- dissociation, ..> indirect effect, -/- lost interaction, ... state change.
  IGF1 -> IGF1R
  IGF1R -> HRAS/KRAS/NRAS
  HRAS/KRAS/NRAS -> PIK3CB group (PIK3CB, PIK3CD, PIK3CA, PIK3R3, PIK3R1, PIK3R2)
  PIK3CB group -> Phosphatidylinositol-3,4,5-trisphosphate
  Phosphatidylinositol-3,4,5-trisphosphate -> AKT1/AKT3/AKT2
  AKT1/AKT3/AKT2 -> ADCY1 group (ADCY1, ADCY2, ADCY3, ADCY4, ADCY5, ADCY6, ADCY7, ADCY8, ADCY9)
  AKT1/AKT3/AKT2 -| FOXO1/FOXO3 (phosphorylation)
  AKT1/AKT3/AKT2 -> MTOR/RPTOR/AKT1S1 (phosphorylation)
  AKT1/AKT3/AKT2 -> PRKAA1 group (PRKAA1, PRKAA2, PRKAB2, PRKAB1, PRKAG1, PRKAG2, PRKAG3) (indirect effect)
  ADCY1 group -> 3',5'-Cyclic AMP
  3',5'-Cyclic AMP -> PRKACA/PRKACB
  PRKACA/PRKACB -| FOXO1/FOXO3 (phosphorylation)
  FOXO1/FOXO3 => SOD2; CAT; ATG5
  PRKAA1 group -| MTOR/RPTOR/AKT1S1
  MTOR/RPTOR/AKT1S1 -> RPS6KB1/RPS6KB2 (phosphorylation)
  INSR -> IRS1/IRS2/IRS4
  IRS1/IRS2/IRS4 -> PIK3CB group
  IGF1R -> IRS1; PIK3CB group
  IRS1 -> PIK3CB group
  AKT1/AKT3/AKT2 -| FOXO3 (phosphorylation)
  AKT1/AKT3/AKT2 -> MTOR/RPTOR (phosphorylation)
  FOXO3 => SOD2/SOD1; HSPA8 group (HSPA8, CRYAB, 107539014 [HSPA1_6_8], 107538950 [HSPA1_6_8])
  MTOR/RPTOR -> RPS6KB1/RPS6KB2 (phosphorylation)
  MTOR/RPTOR -| EIF4EBP2
  EIF4EBP2 => SOD2/SOD1; HSPA8 group
  SIRT1 -> FOXO1/FOXO3
  PRKAA1 group -| MTOR/RPTOR
  HDAC1/HDAC2 -| SIRT1 (indirect effect)
  INSR -> IRS1; PIK3CB/PIK3CD/PIK3CA
  IRS1 -> PIK3CB/PIK3CD/PIK3CA
  PIK3CB/PIK3CD/PIK3CA -> Phosphatidylinositol-3,4,5-trisphosphate
  FOXO3 => SOD2; CAT
  SIRT1 -> FOXO3

Genes
  INSR (107540632): insulin receptor [K04527; EC 2.7.10.1]
  IGF1 (107545147): insulin-like growth factor I isoform X1 [K05459]
  IGF1R (107527774): insulin-like growth factor 1 receptor isoform X1 [K05087; EC 2.7.10.1]
  IRS1 (107525521): LOW QUALITY PROTEIN: insulin receptor substrate 1 [K16172]
  IRS2 (107530378): LOW QUALITY PROTEIN: insulin receptor substrate 2 [K07187]
  IRS4 (107526265): insulin receptor substrate 4 [K17446]
  HRAS (107542351): GTPase HRas isoform X1 [K02833]
  KRAS (107525258): GTPase KRas [K07827]
  NRAS (107545303): GTPase NRas [K07828]
  PIK3CB (107532628): phosphatidylinositol 4,5-bisphosphate 3-kinase catalytic subunit beta isoform isoform X1 [K00922; EC 2.7.1.153]
  PIK3CD (107538463): phosphatidylinositol 4,5-bisphosphate 3-kinase catalytic subunit delta isoform [K00922; EC 2.7.1.153]
  PIK3CA (107541106): phosphatidylinositol 4,5-bisphosphate 3-kinase catalytic subunit alpha isoform [K00922; EC 2.7.1.153]
  PIK3R3 (107526728): phosphatidylinositol 3-kinase regulatory subunit gamma [K02649]
  PIK3R1 (107529317): phosphatidylinositol 3-kinase regulatory subunit alpha isoform X1 [K02649]
  PIK3R2 (107535325): phosphatidylinositol 3-kinase regulatory subunit beta [K02649]
  AKT1 (107542383): RAC-alpha serine/threonine-protein kinase [K04456; EC 2.7.11.1]
  AKT3 (107528331): RAC-gamma serine/threonine-protein kinase isoform X1 [K04456; EC 2.7.11.1]
  AKT2 (107534199): RAC-beta serine/threonine-protein kinase isoform X1 [K04456; EC 2.7.11.1]
  ADCY1 (107526004): adenylate cyclase type 1 [K08041; EC 4.6.1.1]
  ADCY2 (107540528): adenylate cyclase type 2 [K08042; EC 4.6.1.1]
  ADCY3 (107534062): adenylate cyclase type 3 [K08043; EC 4.6.1.1]
  ADCY4 (107531740): adenylate cyclase type 4 [K08044; EC 4.6.1.1]
  ADCY5 (107527242): adenylate cyclase type 5 isoform X1 [K08045; EC 4.6.1.1]
  ADCY6 (107528232): adenylate cyclase type 6 isoform X1 [K08046; EC 4.6.1.1]
  ADCY7 (107531029): adenylate cyclase type 7 [K08047; EC 4.6.1.1]
  ADCY8 (107539500): adenylate cyclase type 8 isoform X1 [K08048; EC 4.6.1.1]
  ADCY9 (107535777): adenylate cyclase type 9 isoform X1 [K08049; EC 4.6.1.1]
  PRKACA (107544336): cAMP-dependent protein kinase catalytic subunit alpha [K04345; EC 2.7.11.11]
  PRKACB (107543188): cAMP-dependent protein kinase catalytic subunit beta isoform X1 [K04345; EC 2.7.11.11]
  FOXO1 (107537551): forkhead box protein O1 [K07201]
  FOXO3 (107540694): forkhead box protein O3 [K09408]
  SOD2 (107535719): superoxide dismutase [Mn], mitochondrial [K04564; EC 1.15.1.1]
  CAT (107531977): catalase [K03781; EC 1.11.1.6]
  ATG5 (107540698): autophagy protein 5 isoform X1 [K08339]
  PRKAA1 (107545893): 5'-AMP-activated protein kinase catalytic subunit alpha-1 [K07198; EC 2.7.11.31]
  PRKAA2 (107530645): 5'-AMP-activated protein kinase catalytic subunit alpha-2 [K07198; EC 2.7.11.31]
  PRKAB2 (107543870): 5'-AMP-activated protein kinase subunit beta-2 [K07199]
  PRKAB1 (107528511): 5'-AMP-activated protein kinase subunit beta-1 isoform X1 [K07199]
  PRKAG1 (107528241): 5'-AMP-activated protein kinase subunit gamma-1 isoform X1 [K07200]
  PRKAG2 (107524897): 5'-AMP-activated protein kinase subunit gamma-2 isoform X1 [K07200]
  PRKAG3 (107524851): 5'-AMP-activated protein kinase subunit gamma-3 [K07200]
  MTOR (107540994): serine/threonine-protein kinase mTOR [K07203; EC 2.7.11.1]
  RPTOR (107532063): regulatory-associated protein of mTOR isoform X1 [K07204]
  AKT1S1 (107531871): proline-rich AKT1 substrate 1 isoform X1 [K16184]
  RPS6KB1 (107530082): ribosomal protein S6 kinase beta-1 isoform X1 [K04688; EC 2.7.11.1]
  RPS6KB2 (107537414): ribosomal protein S6 kinase beta-2 isoform X1 [K04688; EC 2.7.11.1]
  SIRT1 (107526052): NAD-dependent protein deacetylase sirtuin-1 [K11411; EC 2.3.1.286]
  SOD1 (107533495): superoxide dismutase [Cu-Zn] [K04565; EC 1.15.1.1]
  EIF4EBP2 (107526023): eukaryotic translation initiation factor 4E-binding protein 2 [K18644]
  107539014: LOW QUALITY PROTEIN: heat shock 70 kDa protein 1-like [K03283]
  107538950: heat shock 70 kDa protein 1 [K03283]
  HSPA8 (107540605): heat shock cognate 71 kDa protein [K03283]
  CRYAB (107531294): alpha-crystallin B chain [K09542]
  HDAC1 (107540819): histone deacetylase 1 [K06067; EC 3.5.1.98]
  HDAC2 (107540705): histone deacetylase 2 [K06067; EC 3.5.1.98]
  CLPB (107533694): caseinolytic peptidase B protein homolog [K03695]

Compounds on the reference map, across all species
3',5'-Cyclic AMP; Phosphatidylinositol-3,4,5-trisphosphate

Name of this pathway: Longevity regulating pathway - multiple species - Miniopterus natalensis (Natal long-fingered bat)
KEGG pathway mna04213
Class: Organismal Systems > Aging

Aging is a complex process of accumulation of molecular, cellular, and organ damage, leading to loss of function and increased vulnerability to disease and death. Despite the complexity of aging, recent work has shown that dietary restriction (DR) and genetic down-regulation of nutrient-sensing pathways, namely IIS (insulin/insulin-like growth factor signalling) and TOR (target-of- rapamycin) can substantially increase healthy life span of laboratory model organisms. These nutrient signaling pathways are conserved in various organisms. In worms, flies, and mammals, DR reduces signalling through IIS/TOR pathways, deactivating the PI3K/Akt/TOR intracellular signalling cascade and consequently activating the antiaging FOXO family transcription factor(s). In yeast, the effects of DR on life- span extension are associated with reduced activities of the TOR/Sch9 and Ras/PKA pathways and require the serine-threonine kinase Rim15 and transcription factors Gis1 and Msn2/4. These transcription factors (FOXO, DAF-16, Gis1, and Msn2/4) transactivate genes involved in resistance to oxidative stress, energy metabolism, DNA damage repair, glucose metabolism, autophagy and protection of proteins by chaperones.

Related pathways
  FoxO signaling pathway; mTOR signaling pathway; PI3K-Akt signaling pathway; AMPK signaling pathway; Longevity regulating pathway; Insulin signaling pathway
